Propanoate metabolism in Citrobacter amalonaticus YG8
Subsystem of AGORA2 Citrobacter amalonaticus YG8, a genome-scale metabolic model of Citrobacter amalonaticus YG8, version 2.01. It holds 12 reactions and 21 genes.

1. S Propane 1 2 diol dehydratase (12PPDSDH), EC 4.2.1.28
   (S)-propane-1,2-diol => H2O + Propanal  (cytosol)
   Genes: Citrobacter_amalonaticus_YG8__.RAST.CDS.4352 or Citrobacter_amalonaticus_YG8__.RAST.CDS.4354 or Citrobacter_amalonaticus_YG8__.RAST.CDS.4353

2. Acetoacetyl Coenzyme A:Acetate Coa-Transferase (AACOAT), EC 6.2.1.16
   Acetoacetate + ATP + CoA => Acetoacetyl-CoA + AMP + Diphosphate  (cytosol)
   Genes: unknown gene and (Citrobacter_amalonaticus_YG8__.RAST.CDS.889 or Citrobacter_amalonaticus_YG8__.RAST.CDS.498)

3. Methylmalonyl-CoA mutase (MMM2r), EC 5.4.99.2
   Succinyl-CoA <=> (R)-methylmalonyl-CoA(5-)  (cytosol)
   Genes: Citrobacter_amalonaticus_YG8__.RAST.CDS.3959

4. 2-Oxobutanoate formate lyase (OBTFL), EC 2.3.1.54
   2-Oxobutanoate + CoA => Formate + Propanoyl-CoA  (cytosol)
   Genes: (Citrobacter_amalonaticus_YG8__.RAST.CDS.1154 or Citrobacter_amalonaticus_YG8__.RAST.CDS.3126 or Citrobacter_amalonaticus_YG8__.RAST.CDS.4105 or Citrobacter_amalonaticus_YG8__.RAST.CDS.4027 or Citrobacter_amalonaticus_YG8__.RAST.CDS.1432) or Citrobacter_amalonaticus_YG8__.RAST.CDS.1432

5. 2-Methylcitrate Synthase (MCITS), EC 2.3.3.5
   H2O + Oxaloacetate + Propanoyl-CoA => 2-methylcitrate(3-) + CoA + H+  (cytosol)
   Genes: Citrobacter_amalonaticus_YG8__.RAST.CDS.3537

6. 2-methylcitrate dehydratase (MCITD), EC 4.2.1.79
   2-methylcitrate(3-) => (Z)-but-2-ene-1,2,3-tricarboxylate + H2O  (cytosol)
   Genes: Citrobacter_amalonaticus_YG8__.RAST.CDS.3538

7. 2-Methylisocitrate Dehydratase (MICITDr), EC 4.2.1.99
   (Z)-but-2-ene-1,2,3-tricarboxylate + H2O <=> (2S,3R)-3-hydroxybutane-1,2,3-tricarboxylate  (cytosol)
   Genes: Citrobacter_amalonaticus_YG8__.RAST.CDS.750

8. methylisocitrate lyase (MCITL2), EC 4.1.3.30
   (2S,3R)-3-hydroxybutane-1,2,3-tricarboxylate <=> Pyruvate + Succinate  (cytosol)
   Genes: Citrobacter_amalonaticus_YG8__.RAST.CDS.3536

9. Phosphate acetyltransferase (PTA2), EC 2.3.1.8
   phosphate + Propanoyl-CoA => CoA + Propanoyl phosphate  (cytosol)
   Genes: Citrobacter_amalonaticus_YG8__.RAST.CDS.4633

10. Propionate kinase (PPAKr), EC 2.7.2.1
   ADP + Propanoyl phosphate <=> ATP + Propionate  (cytosol)
   Genes: (Citrobacter_amalonaticus_YG8__.RAST.CDS.4632 or Citrobacter_amalonaticus_YG8__.RAST.CDS.1431) or Citrobacter_amalonaticus_YG8__.RAST.CDS.1431 or Citrobacter_amalonaticus_YG8__.RAST.CDS.4369

11. Acetate Coenzyme A Ligase (ADP-Forming) (ACCOAL), EC 6.2.1.13
   ATP + CoA + Propionate => ADP + phosphate + Propanoyl-CoA  (cytosol)
   Genes: Citrobacter_amalonaticus_YG8__.RAST.CDS.2250 and Citrobacter_amalonaticus_YG8__.RAST.CDS.3539

12. Acetyl Coenzyme A Synthase (Propionate) (ACS2), EC 6.2.1.17
   ATP + CoA + Propionate => AMP + Propanoyl-CoA + Diphosphate  (cytosol)
   Genes: Citrobacter_amalonaticus_YG8__.RAST.CDS.3539